L-phenylalanine biosynthesis in Thermoanaerobacterium xylanolyticum LX-11

Class: Amino-acid biosynthesis. Proteins placed by automatic annotation (unreviewed entries).

Sub-pathway: phenylpyruvate from prephenate
Step 1 of 1: prephenate dehydratase (EC 4.2.1.51). Genes: pheA (Thexy_1110, F6BKL1)
  prephenate + H(+) = 3-phenylpyruvate + CO2 + H2O [RHEA:21648]
